MGAT5
Organism: Homo sapiens
Evidence: text mining, prediction, high-throughput screens or automatic expansion of pathway diagrams; not curated as such by hand
Identifier: Q09328
Protein name: Alpha-1,6-mannosylglycoprotein 6-beta-N-acetylglucosaminyltransferase A

Text-mined or predicted regulation:
ELF4 (ETS-related transcription factor Elf-4) induces transcription of MGAT5 [ExTRI; PMID 15615721]
ETS2 (Protein C-ets-2) induces transcription of MGAT5 [ExTRI, TFactS, TRRD, DoRothEA confidence D; PMID 10749681]
ETV7 (Transcription factor ETV7) induces transcription of MGAT5 [GEREDB; PMID 8900148]
Transcription factors without a cited paper, each regulates transcription of MGAT5: BACH2 [ARACNe-GTEx, ReMap, DoRothEA confidence C]; BATF [ENCODE-proximal, ReMap, DoRothEA confidence D]; BCL11A, BCL6, CREM, EBF1, FOXO1, IRF4, JUNB, MEF2A, MEF2C, PAX5, RBPJ, RUNX3, SPIB, TBX21, TCF7, TERF1 [ReMap, DoRothEA confidence D]; CEBPA, CTCF, EGR1, ESR1, FOS, FOXA1, FOXP1, GATA2, GATA3, HNF4A, MITF, PRDM14, RUNX1, SOX2, STAT1, TAL1, TFAP2C [PAZAR, DoRothEA confidence D]; SPI1 [JASPAR, PAZAR, ReMap, DoRothEA confidence B]